Pathway: Histidine metabolism - Drosophila pseudoobscura
KEGG pathway dpo00340
Organism: Drosophila pseudoobscura (Eukaryotes > Animals > Insects > Diptera)
Derived from the reference map by orthology, which does not show that the pathway is active here.
Class: Metabolism > Amino acid metabolism

[Reactions]
Imidazole-4-acetaldehyde => Imidazole-4-acetate. Imidazole-4-acetaldehyde + NAD+ + H2O <=> Imidazole-4-acetate + NADH + H+ (R04065, EC 1.2.1.3). Catalysed by aldehyde dehydrogenase (NAD+): 4801126, 4818031, Aldh-III (6898694), 6903367; aldehyde dehydrogenase family 7 member A1: Aldh7A1 (4811866).
Carnosine => L-Histidine. Carnosine + H2O <=> beta-Alanine + L-Histidine (R01166, EC 3.4.13.18). Catalysed by cytosolic nonspecific dipeptidase: 4803334, 6903574, 6903577, 6900685.
L-Histidine => Histamine. L-Histidine <=> Histamine + CO2 (R01167, EC 4.1.1.22). Catalysed by histidine decarboxylase: Hdc (4804203).
N-Methylhistamine => Methylimidazole acetaldehyde. N-Methylhistamine + H2O + Oxygen <=> Methylimidazole acetaldehyde + Ammonia + Hydrogen peroxide (R04674, EC 1.4.3.4). Catalysed by monoamine oxidase: shps (4801719).
Carnosine => beta-Alanyl-N(pi)-methyl-L-histidine. S-Adenosyl-L-methionine + Carnosine <=> S-Adenosyl-L-homocysteine + beta-Alanyl-N(pi)-methyl-L-histidine (R02144, EC 2.1.1.22). Catalysed by carnosine N-methyltransferase: 4816063.
